# RNA processing > RNA surveillance > mRNA deadenylation-dependent decay > mRNA decapping complex

Organism: Oryza sativa ssp. japonica
Source: MapMan bin assignment (PLAZA 5.0)

RNA processing > RNA surveillance > mRNA deadenylation-dependent decay > mRNA decapping complex > regulatory component DCP1 (3):
LOC4342837, LOC4351547, LOC4349816

RNA processing > RNA surveillance > mRNA deadenylation-dependent decay > mRNA decapping complex > hydrolase component DCP2 (1):
LOC4331069

RNA processing > RNA surveillance > mRNA deadenylation-dependent decay > mRNA decapping complex > regulatory component DCP5 (1):
LOC4326141

RNA processing > RNA surveillance > mRNA deadenylation-dependent decay > mRNA decapping complex > scaffold component VCS (2):
LOC4330568, LOC4340825

Identifier: 16.4.2.2
Parent bin: RNA processing > RNA surveillance > mRNA deadenylation-dependent decay
Child terms with annotated genes: RNA processing > RNA surveillance > mRNA deadenylation-dependent decay > mRNA decapping complex > regulatory component DCP1 (3); RNA processing > RNA surveillance > mRNA deadenylation-dependent decay > mRNA decapping complex > hydrolase component DCP2 (1); RNA processing > RNA surveillance > mRNA deadenylation-dependent decay > mRNA decapping complex > regulatory component DCP5 (1); RNA processing > RNA surveillance > mRNA deadenylation-dependent decay > mRNA decapping complex > scaffold component VCS (2)
